Methane degradation in Lipomyces starkeyi NRRL Y-11557

Class: Energy metabolism. Proteins placed by automatic annotation (unreviewed entries).

Member: alcohol oxidase (EC 1.1.3.13). Genes: LIPSTDRAFT_75920 (A0A1E3PW31), LIPSTDRAFT_155707 (A0A1E3PYZ1), LIPSTDRAFT_3777 (A0A1E3Q3X1), LIPSTDRAFT_69490 (A0A1E3QC55)
  a primary alcohol + O2 = an aldehyde + H2O2 [RHEA:19829]
